Methylglyoxal degradation in Idiomarina xiamenensis 10-D-4

Class: Secondary metabolite metabolism. Proteins placed by automatic annotation (unreviewed entries).

Sub-pathway: (R)-lactate from methylglyoxal
Step 1 of 2: lactoylglutathione lyase (EC 4.4.1.5). Genes: A10D4_12423 (K2KQX9)
  (R)-S-lactoylglutathione = methylglyoxal + glutathione [RHEA:19069]
Step 2 of 2: hydroxyacylglutathione hydrolase (EC 3.1.2.6). Genes: gloB (A10D4_06116, K2L2W7)
  an S-(2-hydroxyacyl)glutathione + H2O = a 2-hydroxy carboxylate + glutathione + H(+) [RHEA:21864]

Not placed at a step:
Other members. Genes: A10D4_11661 (K2JYZ4)
